Oxidative phosphorylation in Sneathiella litorea

Class: Energy metabolism. Proteins placed by automatic annotation (unreviewed entries).

Member: cytochrome-c oxidase (EC 7.1.1.9). Genes: ctaD (GQE98_01170, A0A6L8W433), ccoN (GQE98_15520, A0A6L8WAF3), ccoN (GQE98_17835, A0A6L8WBQ8)
  4 Fe(II)-[cytochrome c] + O2 + 8 H(+)(in) = 4 Fe(III)-[cytochrome c] + 2 H2O + 4 H(+)(out) [RHEA:11436]
Other members. Genes: ccoP (GQE98_15505, A0A6L8WAM4), ccoP (GQE98_17820, A0A6L8WDR1)
